Aromatic Compounds Degradation, B Ketoadipate pathway in Mycobacterium hassiacum DSM 44199
Subsystem of EMBL GEMs Mycobacterium hassiacum DSM 44199, a genome-scale metabolic model of Mycobacterium hassiacum DSM 44199. It holds 7 reactions and 9 genes.
The model file names no subsystems; reactions are grouped by the subsystem or pathway that their identifiers have in BiGG, VMH, KEGG or MetaCyc, so a group may be only a fragment of its pathway.

1. Benzoate 1,2-dioxygenase (BZ12DOX), EC 1.14.12.10
   H+ + NADH + O2 + Benzoate -> NAD+ + Cis-1,2-Dihydroxycyclohexa-3,5-diene-1-carboxylate  (cytosol)
   Genes: WP_003890310.1 and WP_005623444.1 and WP_005625480.1

2. 1,2-dihydrodihydroxybenzoate dehydrogenase (BZDIOLDH), EC 1.3.1.25
   NAD+ + Cis-1,2-Dihydroxycyclohexa-3,5-diene-1-carboxylate -> CO2 + NADH + Catechol  (cytosol)
   Genes: WP_003890311.1 or WP_005631620.1

3. 3-oxoadipate enol-lactone hydrolase (OXOAEL), EC 3.1.1.24
   H2O + 5-Oxo-4,5-dihydrofuran-2-acetate -> H+ + 3-Oxoadipate  (cytosol)
   Genes: WP_005629633.1 or WP_018354192.1

4. 3-oxoadipate CoA-transferase (3OADPCOAT), EC 2.8.3.6
   Succinyl-CoA + 3-Oxoadipate -> 3-Oxoadipyl-CoA + Succinate  (cytosol)

5. Vanillateoxygen oxidoreductase  demethylating (VNTDM), EC 1.14.13.82
   H+ + NADH + O2 + Vanillate -> Formaldehyde + H2O + NAD+ + 3,4-Dihydroxybenzoate  (cytosol)
   Genes: WP_003887014.1 and WP_005632268.1

6. Protocatechuate 3 4 dioxygenase (PCADYOX), EC 1.13.11.3
   O2 + 3,4-Dihydroxybenzoate -> 2 H+ + Cis,cis-Butadiene-1,2,4-tricarboxylate  (cytosol)

7. MUCCY kt (MUCCY_kt), EC 5.5.1.2
   H+ + Cis,cis-Butadiene-1,2,4-tricarboxylate -> 4-Carboxymuconolactone  (cytosol)

Genes: WP_003890310.1, WP_005623444.1, WP_005625480.1, WP_003890311.1, WP_005631620.1, WP_005629633.1, WP_018354192.1, WP_003887014.1, WP_005632268.1